# Retinol metabolism - Penaeus vannamei (Pacific white shrimp)
KEGG pathway pvm00830
Organism: Penaeus vannamei (Pacific white shrimp) (Eukaryotes > Animals > other Arthropods > Crustaceans)
Projected from a reference pathway through KEGG orthologs, so not all of it need apply to this organism.
Class: Metabolism > Metabolism of cofactors and vitamins

Reactions
  Retinoate => all-trans-Retinoyl-beta-glucuronide. Retinoate + UDP-glucuronate <=> all-trans-Retinoyl-beta-glucuronide + UDP (R02902, EC 2.4.1.17). Catalysed by glucuronosyltransferase: 113810405, 113811597, 113814667, 113815583, 113815619, 113821432, 138866699.
  Retinoate => all-trans-18-Hydroxyretinoic acid. Retinoate + [Reduced NADPH---hemoprotein reductase] + Oxygen <=> all-trans-18-Hydroxyretinoic acid + [Oxidized NADPH---hemoprotein reductase] + H2O (R08390, EC 1.14.14.1). Catalysed by cytochrome P450 family 3 subfamily A: 138865252.
  Retinoate => all-trans-5,6-Epoxyretinoic acid. Retinoate + NADPH + H+ + Oxygen <=> all-trans-5,6-Epoxyretinoic acid + NADP+ + H2O (R08391, EC 1.14.14.1). Catalysed by cytochrome P450 family 3 subfamily A: 138865252.
  Retinoate => all-trans-4-Hydroxyretinoic acid. Retinoate + [Reduced NADPH---hemoprotein reductase] + Oxygen <=> all-trans-4-Hydroxyretinoic acid + [Oxidized NADPH---hemoprotein reductase] + H2O (R08392, EC 1.14.14.1). Catalysed by cytochrome P450 family 3 subfamily A: 138865252.
  11-cis-Retinol => 11-cis-Retinyl palmitate. Palmitoyl-CoA + 11-cis-Retinol <=> CoA + 11-cis-Retinyl palmitate (R08381, EC 2.3.1.76). Catalysed by diacylglycerol O-acyltransferase 1: mdy (113829016).
  9-cis-Retinol <=> 9-cis-Retinal. 9-cis-Retinol + NADP+ <=> 9-cis-Retinal + NADPH + H+ (R08383, EC 1.1.1.-). Catalysed by dehydrogenase/reductase SDR family member 4: Dhrs4 (113824316); retinol dehydrogenase 12: 113805662, 113810731, 113810738, 113817096, 113818454, 113820579, 113820580, 113826886.
  Retinol <=> Retinal. Retinol + NAD+ <=> Retinal + NADH + H+ (R02124, EC 1.1.1.1, 1.1.1.105). Catalysed by S-(hydroxymethyl)glutathione dehydrogenase / alcohol dehydrogenase: 113800170, 113800171; all-trans-retinol dehydrogenase (NAD+): 113800547, 113807126, 113807853, 113817581.
  Retinol => Retinyl ester. Acyl-CoA + Retinol <=> CoA + Retinyl ester (R02366, EC 2.3.1.76). Catalysed by diacylglycerol O-acyltransferase 1: mdy.
  Retinol <=> Retinyl palmitate. Palmitoyl-CoA + Retinol <=> CoA + Retinyl palmitate (R02367, EC 2.3.1.76). Catalysed by diacylglycerol O-acyltransferase 1: mdy.
  Retinol => all-trans-13,14-Dihydroretinol. all-trans-13,14-Dihydroretinol + Acceptor <=> Retinol + Reduced acceptor (R07163, EC 1.3.99.23). Catalysed by all-trans-retinol 13,14-reductase: 113802528.
  Retinol <=> Retinal. Retinol + NADP+ <=> Retinal + NADPH + H+ (R08379, EC 1.1.1.300). Catalysed by dehydrogenase/reductase SDR family member 4: Dhrs4; retinol dehydrogenase 12: 113805662, 113810731, 113810738, 113817096, 113818454, 113820579, 113820580, 113826886.
